Gut microbiome atlas model msp_1869: Riboflavin metabolism
Organism: unclassified Holdemanella (metagenomic species pangenome msp_1869)
5 reactions.
The model file names no subsystems; reactions are grouped by the subsystem or pathway that their identifiers have in BiGG, VMH, KEGG or MetaCyc, so a group may be only a fragment of its pathway.

1. pyrimidine phosphatase (rxn05039), EC 3.1.3.-
   H2O + 5-Amino-6--5-phosphoribitylaminouracil -> Phosphate + H+ + 4--1-D-Ribitylamino-5-aminouracil  (cytosol)

2. FAD nucleotidohydrolase (rxn00121), EC 3.6.1.9, 3.6.1.18
   AMP + FMN -> H2O + FAD  (cytosol)

3. ATP:FMN adenylyltransferase (rxn00122), EC 2.7.7.2
   ATP + FMN -> PPi + FAD  (cytosol)

4. Riboflavin-5-phosphate phosphohydrolase (acid optimum) (rxn00391), EC 3.1.3.2
   H2O + FMN -> Phosphate + H+ + Riboflavin  (cytosol)

5. ATP:riboflavin 5'-phosphotransferase (rxn00392), EC 2.7.1.26
   ATP + Riboflavin -> ADP + FMN  (cytosol)